Nucleotide Metabolism in Virgibacillus siamensis Marseille P2607
Subsystem of EMBL GEMs Virgibacillus siamensis Marseille P2607, a genome-scale metabolic model of Virgibacillus siamensis Marseille P2607. It holds 3 reactions and 3 genes.
The model file names no subsystems; reactions are grouped by the subsystem or pathway that their identifiers have in BiGG, VMH, KEGG or MetaCyc, so a group may be only a fragment of its pathway.

reaction | equation | compartment | EC | gene rule | PMID
Adenylate kinase (Inorganic triphosphate) | AMP + Inorganic triphosphate <-> ADP + Diphosphate | cytosol | 2.7.4.3 | WP_077324024.1 | -
CMP deaminase | CMP + H+ + H2O -> Ammonium + UMP | cytosol | 3.5.4.12 | WP_077327094.1 | -
CTP synthase  NH3 | ATP + Ammonium + UTP -> ADP + CTP + 2 H+ + Phosphate | cytosol | 6.3.4.2 | WP_077329375.1 | -